Lysosome - Paraburkholderia fungorum
KEGG pathway bfn04142
Organism: Paraburkholderia fungorum (Prokaryotes > Bacteria > Betaproteobacteria > Paraburkholderia)
Genes are placed on KEGG's reference pathway by orthology. The organism may not use every step.
Class: Cellular Processes > Transport and catabolism

[Genes]
- OI25_4414: sulfatase-modifying factor enzyme 1 family protein [K13444; EC 1.8.3.7]
- OI25_4663: sulfatase-modifying factor enzyme 1 family protein [K13444; EC 1.8.3.7]
- OI25_2810: hypothetical protein [K24915]
- OI25_3816: putative beta-mannosidase protein [K01192; EC 3.2.1.25]
